L-proline biosynthesis in Microvirga lotononidis

Class: Amino-acid biosynthesis. Proteins placed by automatic annotation (unreviewed entries).

Sub-pathway: L-glutamate 5-semialdehyde from L-glutamate
Step 1 of 2: glutamate 5-kinase (EC 2.7.2.11). Genes: proB (MicloDRAFT_00037810, I4YTD2)
  L-glutamate + ATP = L-glutamyl 5-phosphate + ADP [RHEA:14877]
Step 2 of 2: glutamate-5-semialdehyde dehydrogenase (EC 1.2.1.41). Genes: proA (MicloDRAFT_00037790, I4YTD0)
  L-glutamate 5-semialdehyde + phosphate + NADP(+) = L-glutamyl 5-phosphate + NADPH + H(+) [RHEA:19541]

Sub-pathway: L-proline from L-glutamate 5-semialdehyde
Step 1 of 1: pyrroline-5-carboxylate reductase (EC 1.5.1.2). Genes: proC (MicloDRAFT_00065670, I4YPE6)
  L-proline + NADP(+) = (S)-1-pyrroline-5-carboxylate + NADPH + 2 H(+) [RHEA:14109]
  L-proline + NAD(+) = (S)-1-pyrroline-5-carboxylate + NADH + 2 H(+) [RHEA:14105]

Not placed at a step:
Other members. Genes: MicloDRAFT_00025120 (I4YY24)
